LPS core biosynthesis in SAR86 cluster bacterium SAR86E

Class: Bacterial outer membrane biogenesis. Proteins placed by automatic annotation (unreviewed entries).

Member: lipid IVA 3-deoxy-D-manno-octulosonic acid transferase (EC 2.4.99.12). Genes: waaA (B273_0690, K6GG29)
  lipid IVA (E. coli) + CMP-3-deoxy-beta-D-manno-octulosonate = alpha-Kdo-(2->6)-lipid IVA (E. coli) + CMP + H(+) [RHEA:28066]
